Membrane Lipid Metabolism in Devosia enhydra ATCC 23634
Subsystem of EMBL GEMs Devosia enhydra ATCC 23634, a genome-scale metabolic model of Devosia enhydra ATCC 23634. It holds 56 reactions and 24 genes.
The model file names no subsystems; reactions are grouped by the subsystem or pathway that their identifiers have in BiGG, VMH, KEGG or MetaCyc, so a group may be only a fragment of its pathway.

reaction | equation | compartment | EC | gene rule | PMID
Acyl-CoA dehydrogenase (butanoyl-CoA) | Butanoyl-CoA + FAD <-> Crotonoyl-CoA + FADH2 | cytosol | 1.3.99.3 | WP_072341100.1 | -
3-hydroxyacyl-CoA dehydratase (3-hydroxybutanoyl-CoA) | (S)-3-Hydroxybutanoyl-CoA <-> Crotonoyl-CoA + H2O | cytosol | 4.2.1.55 | WP_072338716.1 or WP_072339130.1 or WP_072341096.1 | -
Acyl-CoA dehydrogenase (hexanoyl-CoA) | FAD + Hexanoyl-CoA (n-C6:0CoA) <-> FADH2 + Trans-Hex-2-enoyl-CoA | cytosol | 1.3.99.3 | WP_072341100.1 | -
3-hydroxyacyl-CoA dehydratase (3-hydroxyhexanoyl-CoA) | (S)-3-Hydroxyhexanoyl-CoA <-> H2O + Trans-Hex-2-enoyl-CoA | cytosol | 4.2.1.74 | WP_072338716.1 or WP_072339130.1 or WP_072341096.1 or WP_072345309.1 | -
Acyl-CoA dehydrogenase (octanoyl-CoA) | FAD + Octanoyl-CoA (n-C8:0CoA) <-> FADH2 + Trans-Oct-2-enoyl-CoA | cytosol | 1.3.99.3 | WP_072341100.1 | -
3-hydroxyacyl-CoA dehydratase (3-hydroxyoctanoyl-CoA) | (S)-3-Hydroxyoctanoyl-CoA <-> H2O + Trans-Oct-2-enoyl-CoA | cytosol | 4.2.1.74 | WP_072338716.1 or WP_072339130.1 or WP_072341096.1 or WP_072345309.1 | -
Acyl-CoA dehydrogenase (dodecanoyl-CoA) | Dodecanoyl-CoA (n-C12:0CoA) + FAD -> Trans-Dodec-2-enoyl-CoA + FADH2 | cytosol | 1.3.99.3 | WP_072341100.1 | -
3-hydroxyacyl-CoA dehydratase (3-hydroxydodecanoyl-CoA) | (S)-3-Hydroxydodecanoyl-CoA <-> Trans-Dodec-2-enoyl-CoA + H2O | cytosol | 4.2.1.74 | WP_072338716.1 or WP_072339130.1 or WP_072341096.1 | -
Acyl-CoA dehydrogenase (tetradecanoyl-CoA) | FAD + Tetradecanoyl-CoA (n-C14:0CoA) <-> FADH2 + Trans-Tetradec-2-enoyl-CoA | cytosol | 1.3.99.3 | WP_072341100.1 | -
3-cis-2-trans-enoyl-CoA isomerase | Tetradecenoyl-CoA (n-C14:1CoA) <-> Trans-Tetradec-2-enoyl-CoA | cytosol | 5.3.3.8 | WP_072338716.1 or WP_072339130.1 or WP_084603550.1 | -
3-hydroxyacyl-CoA dehydratase (3-hydroxytetradecanoyl-CoA) | (S)-3-Hydroxytetradecanoyl-CoA <-> H2O + Trans-Tetradec-2-enoyl-CoA | cytosol | 4.2.1.74 | WP_072338716.1 or WP_072339130.1 or WP_072341096.1 or WP_072345309.1 | -
Acyl-CoA dehydrogenase (octadecanoyl-CoA) | FAD + Stearoyl-CoA (n-C18:0CoA) <-> FADH2 + Trans-Octadec-2-enoyl-CoA | cytosol | - | WP_072341100.1 | -
3-cis-2-trans-enoyl-CoA isomerase | Octadecenoyl-CoA (n-C18:1CoA) <-> Trans-Octadec-2-enoyl-CoA | cytosol | 5.3.3.8 | WP_072338716.1 or WP_072339130.1 or WP_084603550.1 | -
3-hydroxyacyl-CoA dehydratase (3-hydroxyoctadecanoyl-CoA) | (S)-3-Hydroxyoctadecanoyl-CoA <-> H2O + Trans-Octadec-2-enoyl-CoA | cytosol | 4.2.1.134 | WP_072338716.1 or WP_072339130.1 or WP_072341096.1 | -
3-cis-2-trans-enoyl-CoA isomerase | Hexadecenoyl-CoA (n-C16:1CoA) <-> Trans-Hexadec-2-enoyl-CoA | cytosol | 5.3.3.8 | WP_072338716.1 or WP_072339130.1 or WP_084603550.1 | -
Acyl-CoA dehydrogenase (hexadecanoyl-CoA) | FAD + Palmitoyl-CoA (n-C16:0CoA) <-> FADH2 + Trans-Hexadec-2-enoyl-CoA | cytosol | 1.3.99.3 | WP_072341100.1 | -
3-hydroxyacyl-CoA dehydratase (3-hydroxyhexadecanoyl-CoA) | (S)-3-Hydroxyhexadecanoyl-CoA <-> H2O + Trans-Hexadec-2-enoyl-CoA | cytosol | 4.2.1.74 | WP_072338716.1 or WP_072339130.1 or WP_072341096.1 or WP_072345309.1 | -
Acetyl-CoA C-acetyltransferase | 2 Acetyl-CoA <-> Acetoacetyl-CoA + CoA | cytosol | 2.3.1.9 | WP_072338712.1 or WP_072338861.1 or WP_072341094.1 or WP_072346798.1 | -
3-hydroxyacyl-CoA dehydrogenase (acetoacetyl-CoA) | Acetoacetyl-CoA + H+ + NADH <-> (S)-3-Hydroxybutanoyl-CoA + NAD+ | cytosol | 1.1.1.35 | WP_072341096.1 | -
3-hydroxyacyl-CoA dehydrogenase (acetoacetyl-CoA) | (S)-3-Hydroxybutanoyl-CoA + NAD+ -> Acetoacetyl-CoA + H+ + NADH | cytosol | 1.1.1.35 | WP_072338713.1 or WP_072341096.1 or WP_084603550.1 | -
3-ketoacyl-CoA thiolase | Acetoacetyl-CoA + CoA -> 2 Acetyl-CoA | cytosol | 2.3.1.9 | WP_072341094.1 | -
Acetyl-CoA C-acyltransferase (butanoyl-CoA) (r) | Acetyl-CoA + Butanoyl-CoA <-> 3-Oxohexanoyl-CoA + CoA | cytosol | 2.3.1.9 | WP_072338712.1 or WP_072341094.1 or WP_072346798.1 | -
3-hydroxyacyl-CoA dehydrogenase (3-oxohexanoyl-CoA) | 3-Oxohexanoyl-CoA + H+ + NADH <-> (S)-3-Hydroxyhexanoyl-CoA + NAD+ | cytosol | 1.1.1.35 | WP_072341096.1 | -
3-hydroxyacyl-CoA dehydrogenase (3-oxohexanoyl-CoA) | (S)-3-Hydroxyhexanoyl-CoA + NAD+ -> 3-Oxohexanoyl-CoA + H+ + NADH | cytosol | 1.1.1.35 | WP_072338713.1 or WP_072341096.1 or WP_084603550.1 | -
Acetyl-CoA C-acyltransferase (hexanoyl-CoA) (r) | Acetyl-CoA + Hexanoyl-CoA (n-C6:0CoA) <-> 3-Oxooctanoyl-CoA + CoA | cytosol | 2.3.1.9 | WP_072338712.1 or WP_072341094.1 | -
3-hydroxyacyl-CoA dehydrogenase (3-oxooctanoyl-CoA) | 3-Oxooctanoyl-CoA + H+ + NADH <-> (S)-3-Hydroxyoctanoyl-CoA + NAD+ | cytosol | 1.1.1.35 | WP_072341096.1 | -
3-hydroxyacyl-CoA dehydrogenase (3-oxooctanoyl-CoA) | (S)-3-Hydroxyoctanoyl-CoA + NAD+ -> 3-Oxooctanoyl-CoA + H+ + NADH | cytosol | 1.1.1.35 | WP_072338713.1 or WP_072341096.1 or WP_084603550.1 | -
Acetyl-CoA C-acyltransferase (octanoyl-CoA) (r) | Acetyl-CoA + Octanoyl-CoA (n-C8:0CoA) <-> 3-Oxodecanoyl-CoA + CoA | cytosol | 2.3.1.9 | WP_072338712.1 or WP_072341094.1 | -
3-hydroxyacyl-CoA dehydrogenase (3-oxodecanoyl-CoA) | 3-Oxodecanoyl-CoA + H+ + NADH <-> (S)-3-Hydroxydecanoyl-CoA + NAD+ | cytosol | 1.1.1.35 | WP_072341096.1 | -
3-hydroxyacyl-CoA dehydratase (3-hydroxydecanoyl-CoA) | (S)-3-Hydroxydecanoyl-CoA <-> Trans-Dec-2-enoyl-CoA + H2O | cytosol | 4.2.1.74 | WP_072338716.1 or WP_072339130.1 or WP_072341096.1 or WP_072345309.1 | -
Acyl-CoA dehydrogenase (decanoyl-CoA) | Decanoyl-CoA (n-C10:0CoA) + FAD <-> Trans-Dec-2-enoyl-CoA + FADH2 | cytosol | 1.3.99.3 | WP_072341100.1 | -
3-hydroxyacyl-CoA dehydrogenase (3-oxodecanoyl-CoA) | (S)-3-Hydroxydecanoyl-CoA + NAD+ -> 3-Oxodecanoyl-CoA + H+ + NADH | cytosol | 1.1.1.35 | WP_072338713.1 or WP_072341096.1 or WP_084603550.1 | -
Acetyl-CoA C-acyltransferase (dodecanoyl-CoA) (r) | Acetyl-CoA + Dodecanoyl-CoA (n-C12:0CoA) <-> 3-Oxotetradecanoyl-CoA + CoA | cytosol | 2.3.1.9 | WP_072338712.1 or WP_072341094.1 | -
3-hydroxyacyl-CoA dehydrogenase (3-oxotetradecanoyl-CoA) | 3-Oxotetradecanoyl-CoA + H+ + NADH <-> (S)-3-Hydroxytetradecanoyl-CoA + NAD+ | cytosol | 1.1.1.35 | WP_072341096.1 | -
3-hydroxyacyl-CoA dehydrogenase (3-oxotetradecanoyl-CoA) | (S)-3-Hydroxytetradecanoyl-CoA + NAD+ -> 3-Oxotetradecanoyl-CoA + H+ + NADH | cytosol | 1.1.1.35 | WP_072338713.1 or WP_072341096.1 or WP_084603550.1 | -
Acetyl-CoA C-acyltransferase (tetradecanoyl-CoA) (r) | Acetyl-CoA + Tetradecanoyl-CoA (n-C14:0CoA) <-> 3-Oxohexadecanoyl-CoA + CoA | cytosol | 2.3.1.9 | WP_072338712.1 or WP_072341094.1 | -
3-hydroxyacyl-CoA dehydrogenase (3-oxohexadecanoyl-CoA) | 3-Oxohexadecanoyl-CoA + H+ + NADH <-> (S)-3-Hydroxyhexadecanoyl-CoA + NAD+ | cytosol | 1.1.1.35 | WP_072341096.1 | -
3-hydroxyacyl-CoA dehydrogenase (3-oxohexadecanoyl-CoA) | (S)-3-Hydroxyhexadecanoyl-CoA + NAD+ -> 3-Oxohexadecanoyl-CoA + H+ + NADH | cytosol | 1.1.1.35 | WP_072338713.1 or WP_072341096.1 or WP_084603550.1 | -
Acetyl-CoA acyltransferase (hexadecanoyl-CoA), (r) | 3-Oxooctadecanoyl-CoA + CoA <-> Acetyl-CoA + Palmitoyl-CoA (n-C16:0CoA) | cytosol | - | WP_072338712.1 or WP_072341094.1 | -
Acetyl-CoA carboxylase | Acetyl-CoA + ATP + Bicarbonate -> ADP + H+ + Malonyl-CoA + Phosphate | cytosol | 6.4.1.2 | WP_072339917.1 and WP_072339919.1 and WP_072341916.1 and WP_072344453.1 | -
Malonyl-CoA-ACP transacylase | Acyl carrier protein + Malonyl-CoA <-> CoA + Malonyl-[acyl-carrier protein] | cytosol | 2.3.1.86 | WP_072338539.1 or (WP_072338539.1 and WP_072338541.1) | -
Fatty acid biosynthesis (n-C12:0) | Acetoacetyl-ACP + 14 H+ + 4 Malonyl-[acyl-carrier protein] + 10 NADPH -> 4 Acyl carrier protein + 4 CO2 + Dodecanoyl-ACP (n-C12:0ACP) + 5 H2O + 10 NADP+ | cytosol | - | (WP_072338540.1 and WP_072341307.1 and WP_072342887.1 and WP_072345398.1) or (WP_072338540.1 and WP_072342887.1 and WP_072342890.1 and WP_072345398.1) | -
Acetyl-CoA ACP transacylase | Acyl carrier protein + Acetyl-CoA <-> Acetyl-ACP + CoA | cytosol | 2.3.1.86 | WP_072338777.1 or WP_072341307.1 or WP_072342890.1 or (WP_072338541.1 and WP_072338777.1) | -
Beta-ketoacyl-ACP synthase | Acetyl-ACP + H+ + Malonyl-[acyl-carrier protein] -> Acyl carrier protein + Acetoacetyl-ACP + CO2 | cytosol | 2.3.1.86 | WP_072338777.1 or WP_072341307.1 or WP_072342890.1 | -
Fatty acid biosynthesis (n-C14:0) | Acetoacetyl-ACP + 17 H+ + 5 Malonyl-[acyl-carrier protein] + 12 NADPH -> 5 Acyl carrier protein + 5 CO2 + 6 H2O + Myristoyl-ACP (n-C14:0ACP) + 12 NADP+ | cytosol | - | (WP_072338540.1 and WP_072341307.1 and WP_072342887.1 and WP_072345398.1) or (WP_072338540.1 and WP_072342887.1 and WP_072342890.1 and WP_072345398.1) | -
Fatty acid biosynthesis (n-C16:0) | Acetoacetyl-ACP + 20 H+ + 6 Malonyl-[acyl-carrier protein] + 14 NADPH -> 6 Acyl carrier protein + 6 CO2 + 7 H2O + 14 NADP+ + Palmitoyl-ACP (n-C16:0ACP) | cytosol | - | (WP_072338540.1 and WP_072341307.1 and WP_072342887.1 and WP_072345398.1) or (WP_072338540.1 and WP_072342887.1 and WP_072342890.1 and WP_072345398.1) | -
3-hydroxy-myristoyl-ACP synthesis | Dodecanoyl-ACP (n-C12:0ACP) + 2 H+ + Malonyl-[acyl-carrier protein] + NADPH -> (R)-3-Hydroxytetradecanoyl-[acyl-carrier protein] + Acyl carrier protein + CO2 + NADP+ | cytosol | - | (WP_072338540.1 and WP_072341307.1) or (WP_072338540.1 and WP_072342890.1) | -
Beta-ketoacyl-ACP synthase (2) | Acetyl-CoA + H+ + Malonyl-[acyl-carrier protein] -> Acetoacetyl-ACP + CO2 + CoA | cytosol | 2.3.1.180 | WP_072338777.1 or WP_072341307.1 | -
Malonyl-ACP decarboxylase | H+ + Malonyl-[acyl-carrier protein] -> Acetyl-ACP + CO2 | cytosol | 4.1.1.87 | WP_072338777.1 or WP_072341307.1 or WP_072342890.1 | -
Acetyl-CoA C-acyltransferase (decanoyl-CoA) (r) | 3-Oxododecanoyl-CoA + CoA -> Acetyl-CoA + Decanoyl-CoA (n-C10:0CoA) | cytosol | 2.3.1.9 | WP_072338712.1 or WP_072341094.1 | -
CDP-Diacylglycerol pyrophostatase (Ecoli) | H2O + 0.02 CDPdiacylglycerol (E coli) -> CMP + 2 H+ + 0.02 Phosphatidate (E.coli) | cytosol | - | - | -
CDP-Diacylglycerol synthetase (Ecoli) | CTP + H+ + 0.02 Phosphatidate (E.coli) <-> Diphosphate + 0.02 CDPdiacylglycerol (E coli) | cytosol | - | WP_084603241.1 | -
3-hydroxyacyl-CoA dehydrogenase (3-oxododecanoyl-CoA) | 3-Oxododecanoyl-CoA + H+ + NADH <-> (S)-3-Hydroxydodecanoyl-CoA + NAD+ | cytosol | 1.1.1.35 | WP_072341096.1 | -
3-hydroxyacyl-CoA dehydrogenase (3-oxododecanoyl-CoA) | (S)-3-Hydroxydodecanoyl-CoA + NAD+ -> 3-Oxododecanoyl-CoA + H+ + NADH | cytosol | 1.1.1.35 | WP_072338713.1 or WP_072341096.1 or WP_084603550.1 | -
3-hydroxyacyl-CoA dehydrogenase (3-oxooctadecanoyl-CoA), peroxisomal | 3-Oxooctadecanoyl-CoA + H+ + NADH <-> (S)-3-Hydroxyoctadecanoyl-CoA + NAD+ | cytosol | 1.1.1.35 | WP_072341096.1 | -
3-hydroxyacyl-CoA dehydrogenase (3-oxooctadecanoyl-CoA) | (S)-3-Hydroxyoctadecanoyl-CoA + NAD+ -> 3-Oxooctadecanoyl-CoA + H+ + NADH | cytosol | 1.1.1.35 | WP_072341096.1 or WP_084603550.1 | -

Genes: WP_072338712.1, WP_072338861.1, WP_072341094.1, WP_072346798.1, WP_072339917.1, WP_072339919.1, WP_072341916.1, WP_072344453.1, WP_072341100.1, WP_072338777.1, WP_072341307.1, WP_072342890.1, WP_072338541.1, WP_072338540.1, WP_072342887.1, WP_072345398.1, WP_072338716.1, WP_072339130.1, WP_084603550.1, WP_084603241.1, WP_072341096.1, WP_072345309.1, WP_072338713.1, WP_072338539.1